A KEGG organism pathway
Organism: Brachybacterium avium (Prokaryotes > Bacteria > Actinomycetota > Brachybacterium)
The steps and any description are KEGG's general ones. This genome's genes are matched to them by orthology.
Only part of this genome's gene assignments is listed here.

[Reactions]
3-Hydroxyanthranilate => Cinnavalininate. 2 3-Hydroxyanthranilate + 4 Oxygen <=> Cinnavalininate + 2 Superoxide + 2 Hydrogen peroxide + 2 H+ (R02670, EC 1.11.1.6). Catalysed by catalase: CFK39_05035.
(Indol-3-yl)acetamide => Indole-3-acetate. (Indol-3-yl)acetamide + H2O <=> Indole-3-acetate + Ammonia (R03096, EC 3.5.1.4). Catalysed by amidase: CFK39_14210.
2-Oxoadipate => Glutaryl-CoA. 2-Oxoadipate + CoA + NAD+ <=> Glutaryl-CoA + CO2 + NADH + H+ (R01933, EC 1.2.1.-). Catalysed by dihydrolipoyl dehydrogenase: lpdA (CFK39_00735).
Glutaryl-CoA => Crotonoyl-CoA. Glutaryl-CoA + Electron-transferring flavoprotein <=> Crotonoyl-CoA + Reduced electron-transferring flavoprotein + CO2 (R02488, EC 1.3.8.6). Catalysed by glutaryl-CoA dehydrogenase: CFK39_07500.
Acetoacetyl-CoA => Acetyl-CoA. 2 Acetyl-CoA <=> CoA + Acetoacetyl-CoA (R00238, EC 2.3.1.9). Catalysed by acetyl-CoA C-acetyltransferase: CFK39_04860, CFK39_07505.

The pathway described above: Tryptophan metabolism - Brachybacterium avium
KEGG pathway brv00380
Class: Metabolism > Amino acid metabolism
